GMP biosynthesis in Serilophus lunatus

Class: Purine metabolism. Proteins placed by automatic annotation (unreviewed entries).

Sub-pathway: GMP from XMP (L-Gln route)
Step 1 of 1: GMP synthase (glutamine-hydrolyzing) (EC 6.3.5.2). Genes: Gmps (SERLUN_R08685, A0A7L1CZA9)
  XMP + L-glutamine + ATP + H2O = GMP + L-glutamate + AMP + diphosphate + 2 H(+) [RHEA:11680]
